Pathway: Mismatch repair - Bacteroides ovatus
KEGG pathway boa03430
Organism: Bacteroides ovatus (Prokaryotes > Bacteria > Bacteroidota > Bacteroides)
Derived from the reference map by orthology, which does not show that the pathway is active here.
Class: Genetic Information Processing > Replication and repair

[Genes]
  ligA (Bovatus_00752): DNA ligase [K01972; EC 6.5.1.2]
  dnaE (Bovatus_02294): DNA polymerase III subunit alpha [K02337; EC 2.7.7.7]
  dnaN (Bovatus_01397): DNA polymerase III subunit beta [K02338; EC 2.7.7.7]
  Bovatus_00757: DNA polymerase III subunit delta [K02340; EC 2.7.7.7]
  dnaX_2 (Bovatus_03946): DNA polymerase III subunit tau [K02341; EC 2.7.7.7]
  Bovatus_01396: DNA polymerase III subunit epsilon [K02342; EC 2.7.7.7]
  polC (Bovatus_01476): DNA polymerase III PolC-type [K02342; EC 2.7.7.7]
  dnaX_1 (Bovatus_01690): DNA polymerase III subunit tau [K02343; EC 2.7.7.7]
  ssb_1 (Bovatus_00377): single-strand DNA-binding protein [K03111]
  ssb_2 (Bovatus_01578): single-strand DNA-binding protein [K03111]
  mutS_4 (Bovatus_03213): DNA mismatch repair protein MutS [K03555]
  mutL (Bovatus_03976): DNA mismatch repair protein MutL [K03572]
  Bovatus_01014: exodeoxyribonuclease VII large subunit [K03601; EC 3.1.11.6]
  xseA (Bovatus_04009): Exodeoxyribonuclease 7 large subunit [K03601; EC 3.1.11.6]
  Bovatus_04010: exodeoxyribonuclease VII small subunit [K03602; EC 3.1.11.6]
  pcrA (Bovatus_00980): ATP-dependent DNA helicase PcrA [K03657; EC 5.6.2.4]
  helD (Bovatus_02598): Helicase IV [K03657; EC 5.6.2.4]
  dpnM (Bovatus_03260): Modification methylase DpnIIA [K06223; EC 2.1.1.72]
  mutS2 (Bovatus_04922): DNA mismatch repair protein MutS2 [K07456]
  recJ (Bovatus_04056): single-stranded-DNA-specific exonuclease [K07462; EC 3.1.-.-]
